A KEGG organism pathway
Organism: Trematomus bernacchii (emerald rockcod) (Eukaryotes > Animals > Fishes > other Teleostei)
Derived from the reference map by orthology, which does not show that the pathway is active here.

## Genes
tyro3 (117496642): tyrosine-protein kinase receptor TYRO3 [K05116; EC 2.7.10.1]
117482016: CD209 antigen-like isoform X1 [K06563]
phb1 (117492585): prohibitin [K17080]
117490498: hepatitis A virus cellular receptor 1 [K20413]
117483561: matrix remodeling-associated protein 8-like [K24402]
117486495: matrix remodeling-associated protein 8-like [K24402]

This pathway is Virion - Flavivirus and Alphavirus - Trematomus bernacchii (emerald rockcod).
KEGG pathway tben03264
Class: Genetic Information Processing > Information processing in viruses
